L-threonine biosynthesis in Aestuariivirga litoralis

Class: Amino-acid biosynthesis. Proteins placed by automatic annotation (unreviewed entries).

Sub-pathway: L-threonine from L-aspartate
Step 1 of 5: aspartate kinase (EC 2.7.2.4). Genes: DK847_19750 (A0A2W2B4Z4)
  L-aspartate + ATP = 4-phospho-L-aspartate + ADP [RHEA:23776]
Step 2 of 5: aspartate-semialdehyde dehydrogenase (EC 1.2.1.11). Genes: asd (DK847_07020, A0A2W2BR71)
  L-aspartate 4-semialdehyde + phosphate + NADP(+) = 4-phospho-L-aspartate + NADPH + H(+) [RHEA:24284]
Step 5 of 5: threonine synthase (EC 4.2.3.1). Genes: DK847_16315 (A0A2W2B6V1)
  O-phospho-L-homoserine + H2O = L-threonine + phosphate [RHEA:10840]

Not placed at a step:
Other members. Genes: DK847_14160 (A0A2W2AL98)
